Protoporphyrin-IX biosynthesis in Pseudomonas orientalis

Class: Porphyrin-containing compound metabolism. Proteins placed by automatic annotation (unreviewed entries).

Sub-pathway: 5-aminolevulinate from L-glutamyl-tRNA(Glu)
Step 1 of 2: glutamyl-tRNA reductase (EC 1.2.1.70). Genes: hemA (SAMN04490197_4543, A0A1H2H9G5)
  (S)-4-amino-5-oxopentanoate + tRNA(Glu) + NADP(+) = L-glutamyl-tRNA(Glu) + NADPH + H(+) [RHEA:12344]
Step 2 of 2: glutamate-1-semialdehyde 2,1-aminomutase (EC 5.4.3.8). Genes: hemL (SAMN04490197_2916, A0A1H2FUL4)
  (S)-4-amino-5-oxopentanoate = 5-aminolevulinate [RHEA:14265]

Sub-pathway: coproporphyrinogen-III from 5-aminolevulinate
Step 1 of 4: porphobilinogen synthase (EC 4.2.1.24). Genes: SAMN04490197_0069 (A0A0R2ZHB7), SAMN04490197_3501 (A0A1H2GCH0)
  2 5-aminolevulinate = porphobilinogen + 2 H2O + H(+) [RHEA:24064]
Step 2 of 4: hydroxymethylbilane synthase (EC 2.5.1.61). Genes: hemC (SAMN04490197_3518, A0A1H2GCG5)
  4 porphobilinogen + H2O = hydroxymethylbilane + 4 NH4(+) [RHEA:13185]
Step 3 of 4: uroporphyrinogen-III synthase (EC 4.2.1.75). Genes: SAMN04490197_3517 (A0A1H2GCY9)
  hydroxymethylbilane = uroporphyrinogen III + H2O [RHEA:18965]
Step 4 of 4: uroporphyrinogen decarboxylase (EC 4.1.1.37). Genes: hemE (SAMN04490197_4225, A0A0R2ZV12)
  uroporphyrinogen III + 4 H(+) = coproporphyrinogen III + 4 CO2 [RHEA:19865]

Sub-pathway: protoporphyrinogen-IX from coproporphyrinogen-III (AdoMet route)
Step 1 of 1: coproporphyrinogen dehydrogenase (EC 1.3.98.3). Genes: SAMN04490197_2086 (A0A1H2F4M0)
  coproporphyrinogen III + 2 S-adenosyl-L-methionine = protoporphyrinogen IX + 2 5'-deoxyadenosine + 2 L-methionine + 2 CO2 [RHEA:15425]

Sub-pathway: protoporphyrinogen-IX from coproporphyrinogen-III (O2 route)
Step 1 of 1: coproporphyrinogen oxidase (EC 1.3.3.3). Genes: hemF (SAMN04490197_3780, A0A1H2GLD1)
  coproporphyrinogen III + O2 + 2 H(+) = protoporphyrinogen IX + 2 CO2 + 2 H2O [RHEA:18257]

Sub-pathway: protoporphyrin-IX from protoporphyrinogen-IX
Step 1 of 1. Genes: SAMN04490197_3092 (A0A1H2FZM0)
  protoporphyrinogen IX + 3 A = protoporphyrin IX + 3 AH2 [RHEA:62000]
